Pathway: Cysteine and methionine metabolism - Stutzerimonas zhaodongensis
KEGG pathway pzd00270
Organism: Stutzerimonas zhaodongensis (Prokaryotes > Bacteria > other Gammaproteobacteria > Stutzerimonas)
Derived from the reference map by orthology, which does not show that the pathway is active here.
Class: Metabolism > Amino acid metabolism

## Cysteine biosynthesis, serine => cysteine (module M00021, complete in this genome)
Step 1: L-Serine <=> O-Acetyl-L-serine. L-Serine + Acetyl-CoA <=> O-Acetyl-L-serine + CoA (R00586, EC 2.3.1.30). Catalysed by serine O-acetyltransferase: cysE (KQ248_11270).
Step 2: O-Acetyl-L-serine + Hydrogen sulfide => L-Cysteine. O-Acetyl-L-serine + Hydrogen sulfide <=> L-Cysteine + Acetate (R00897, EC 2.5.1.47). Catalysed by cysteine synthase: cysK (KQ248_17565).

## Methionine biosynthesis, aspartate => homoserine => methionine (module M00017, partly present)
Step 1: L-Aspartate => 4-Phospho-L-aspartate. ATP + L-Aspartate <=> ADP + 4-Phospho-L-aspartate (R00480, EC 2.7.2.4). Catalysed by aspartate kinase: KQ248_02805, KQ248_12885.
Step 2: 4-Phospho-L-aspartate => L-Aspartate 4-semialdehyde. Reaction R02291. No gene is listed for this step.
Step 3: L-Aspartate 4-semialdehyde <=> L-Homoserine. L-Homoserine + NAD+ <=> L-Aspartate 4-semialdehyde + NADH + H+ (R01773, EC 1.1.1.3). Catalysed by homoserine dehydrogenase: KQ248_20785. Alternatively: L-Homoserine + NADP+ <=> L-Aspartate 4-semialdehyde + NADPH + H+ (R01775, EC 1.1.1.3). Catalysed by homoserine dehydrogenase: KQ248_20785.
Step 4: L-Homoserine <=> O-Succinyl-L-homoserine. Succinyl-CoA + L-Homoserine <=> CoA + O-Succinyl-L-homoserine (R01777, EC 2.3.1.46). Catalysed by homoserine O-acetyltransferase/O-succinyltransferase: KQ248_06525, KQ248_15085.
Step 5: O-Succinyl-L-homoserine => L-Cystathionine. Reaction R03260. No gene is listed for this step.
Step 6: From the product of step 3: L-Homoserine => O-Phospho-L-homoserine. Reaction R01771. No gene is listed for this step.
Step 7: O-Phospho-L-homoserine => L-Cystathionine. Reaction R13363. No gene is listed for this step.
Step 8: L-Cystathionine => L-Homocysteine. Reaction R01286. No gene is listed for this step.
Step 9: L-Homocysteine => L-Methionine. 5-Methyltetrahydrofolate + L-Homocysteine <=> Tetrahydrofolate + L-Methionine (R00946, EC 2.1.1.13). Catalysed by 5-methyltetrahydrofolate--homocysteine methyltransferase: metH (KQ248_16275). Alternatively: 5-Methyltetrahydropteroyltri-L-glutamate + L-Homocysteine <=> Tetrahydropteroyltri-L-glutamate + L-Methionine (R04405, EC 2.1.1.14). Catalysed by 5-methyltetrahydropteroyltriglutamate--homocysteine methyltransferase: metE (KQ248_11120).

## Methionine degradation (module M00035, partly present)
Step 1: L-Methionine => S-Adenosyl-L-methionine. Orthophosphate + Diphosphate + S-Adenosyl-L-methionine <=> ATP + L-Methionine + H2O (R00177, EC 2.5.1.6). Catalysed by S-adenosylmethionine synthetase: metK (KQ248_06740).
Step 2: S-Adenosyl-L-methionine => S-Adenosyl-L-homocysteine. S-Adenosyl-L-methionine + DNA cytosine <=> S-Adenosyl-L-homocysteine + 5-Methylcytosine in DNA (R04858, EC 2.1.1.37). Catalysed by DNA (cytosine-5)-methyltransferase 1: KQ248_22855.
Step 3: S-Adenosyl-L-homocysteine => L-Homocysteine. S-Adenosyl-L-homocysteine + H2O <=> Adenosine + L-Homocysteine (R00192, EC 3.13.2.1). Catalysed by adenosylhomocysteinase: ahcY (KQ248_06695).
Step 4: L-Serine + L-Homocysteine => L-Cystathionine. Reaction R01290. No gene is listed for this step.

## Further reactions
* S-Adenosylmethioninamine => 5'-Methylthioadenosine. S-Adenosylmethioninamine + Putrescine <=> 5'-Methylthioadenosine + Spermidine (R01920, EC 2.5.1.16). Catalysed by spermidine synthase: speE (KQ248_16885).
* 5'-Methylthioadenosine => S-Methyl-5-thio-D-ribose 1-phosphate. 5'-Methylthioadenosine + Orthophosphate <=> Adenine + S-Methyl-5-thio-D-ribose 1-phosphate (R01402, EC 2.4.2.28). Catalysed by purine-nucleoside/S-methyl-5'-thioadenosine phosphorylase / adenosine deaminase: pgeF (KQ248_09030).
* S-Methyl-5-thio-D-ribose 1-phosphate <=> S-Methyl-5-thio-D-ribulose 1-phosphate (R04420, EC 5.3.1.23). Catalysed by methylthioribose-1-phosphate isomerase: mtnA (KQ248_17020).
* 1,2-Dihydroxy-5-(methylthio)pent-1-en-3-one => 4-Methylthio-2-oxobutanoic acid. 1,2-Dihydroxy-5-(methylthio)pent-1-en-3-one + Oxygen <=> 4-Methylthio-2-oxobutanoic acid + Formate (R07364, EC 1.13.11.54). Catalysed by 1,2-dihydroxy-3-keto-5-methylthiopentene dioxygenase: KQ248_16915.
* 4-Methylthio-2-oxobutanoic acid => L-Methionine. 4-Methylthio-2-oxobutanoic acid + L-Glutamate <=> L-Methionine + 2-Oxoglutarate (R07396, EC 2.6.1.57). Catalysed by aromatic-amino-acid transaminase: KQ248_18590.
* Methanethiol => L-Methionine. O-Acetyl-L-homoserine + Methanethiol <=> L-Methionine + Acetate (R00651, EC 2.5.1.49). Catalysed by O-acetylhomoserine (thiol)-lyase: KQ248_01260.
* 5'-Methylthioadenosine => 5'-S-Methyl-5'-thioinosine. 5'-Methylthioadenosine + H2O <=> 5'-S-Methyl-5'-thioinosine + Ammonia (R09660, EC 3.5.4.31). Catalysed by 5-methylthioadenosine/S-adenosylhomocysteine deaminase: KQ248_17255.
* 5'-S-Methyl-5'-thioinosine => S-Methyl-5-thio-D-ribose 1-phosphate. 5'-S-Methyl-5'-thioinosine + Orthophosphate <=> Hypoxanthine + S-Methyl-5-thio-D-ribose 1-phosphate (R09668, EC 2.4.2.44). Catalysed by 5'-methylthioinosine phosphorylase: KQ248_18220.
* 1,2-Dihydroxy-5-(methylthio)pent-1-en-3-one => 3-(Methylthio)propanoate. 1,2-Dihydroxy-5-(methylthio)pent-1-en-3-one + Oxygen <=> 3-(Methylthio)propanoate + Formate + CO (R07363, EC 1.13.11.53). Catalysed by 1,2-dihydroxy-3-keto-5-methylthiopentene dioxygenase: KQ248_16915.
* S-Inosyl-L-homocysteine => S-Adenosyl-L-homocysteine. S-Adenosyl-L-homocysteine + H2O <=> S-Inosyl-L-homocysteine + Ammonia (R00193, EC 3.5.4.28). Catalysed by 5-methylthioadenosine/S-adenosylhomocysteine deaminase: KQ248_17255.
* L-Homoserine => O-Acetyl-L-homoserine. Acetyl-CoA + L-Homoserine <=> CoA + O-Acetyl-L-homoserine (R01776, EC 2.3.1.31). Catalysed by homoserine O-acetyltransferase/O-succinyltransferase: KQ248_06525, KQ248_15085.
* O-Acetyl-L-homoserine => L-Homocysteine. O-Acetyl-L-homoserine + Hydrogen sulfide <=> L-Homocysteine + Acetate (R01287, EC 2.5.1.49). Catalysed by O-acetylhomoserine (thiol)-lyase: KQ248_01260.
* O-Acetyl-L-homoserine => L-Homocysteine. O-Acetyl-L-homoserine + Thiosulfate + Thioredoxin + H+ <=> L-Homocysteine + Sulfite + Thioredoxin disulfide + Acetate (R02026). Catalysed by O-acetylhomoserine (thiol)-lyase: KQ248_01260.
* 2-Oxobutanoate <=> (S)-2-Aminobutanoate. (S)-2-Aminobutanoate + 2-Oxoglutarate <=> 2-Oxobutanoate + L-Glutamate (R10991, EC 2.6.1.42). Catalysed by branched-chain amino acid aminotransferase: ilvE (KQ248_07225).
* (S)-2-Aminobutanoate => gamma-L-Glutamyl-L-2-aminobutyrate. ATP + L-Glutamate + (S)-2-Aminobutanoate <=> ADP + Orthophosphate + gamma-L-Glutamyl-L-2-aminobutyrate (R10993, EC 6.3.2.2). Catalysed by glutamate---cysteine ligase: gshA (KQ248_05525).
* gamma-L-Glutamyl-L-2-aminobutyrate => Ophthalmate. ATP + gamma-L-Glutamyl-L-2-aminobutyrate + Glycine <=> ADP + Orthophosphate + Ophthalmate (R10994, EC 6.3.2.3). Catalysed by glutathione synthase: gshB (KQ248_06605).
* O-Succinyl-L-homoserine => L-Homocysteine. O-Succinyl-L-homoserine + Hydrogen sulfide <=> L-Homocysteine + Succinate (R01288, EC 2.5.1.-). Catalysed by O-succinylhomoserine sulfhydrylase: KQ248_13235.
* 3-Sulfino-L-alanine => 3-Sulfinylpyruvate. 3-Sulfino-L-alanine + 2-Oxoglutarate <=> 3-Sulfinylpyruvate + L-Glutamate (R02619, EC 2.6.1.1). Catalysed by aspartate aminotransferase: KQ248_22315.
* Mercaptopyruvate => Pyruvate. Mercaptopyruvate + Thioredoxin <=> Hydrogen sulfide + Pyruvate + Thioredoxin disulfide (R03105, EC 2.8.1.2). Catalysed by thiosulfate/3-mercaptopyruvate sulfurtransferase: KQ248_07615, KQ248_12850.
* L-Cysteine <=> Mercaptopyruvate. L-Cysteine + 2-Oxoglutarate <=> Mercaptopyruvate + Glutamate (R00896, EC 2.6.1.1). Catalysed by aspartate aminotransferase: KQ248_22315.
* L-Cysteate <=> 3-Sulfopyruvate. L-Cysteate + 2-Oxoglutarate <=> 3-Sulfopyruvate + L-Glutamate (R02433, EC 2.6.1.1). Catalysed by aspartate aminotransferase: KQ248_22315.
* L-Serine => Dehydroalanine. L-Serine <=> Dehydroalanine + H2O (R00590, EC 4.3.1.17). Catalysed by L-serine dehydratase: KQ248_22290.
* O-Phospho-L-serine <=> 3-Phosphonooxypyruvate. O-Phospho-L-serine + 2-Oxoglutarate <=> 3-Phosphonooxypyruvate + L-Glutamate (R04173, EC 2.6.1.52). Catalysed by phosphoserine aminotransferase: serC (KQ248_17010).
* 3-Phosphonooxypyruvate <=> 3-Phospho-D-glycerate. 3-Phospho-D-glycerate + NAD+ <=> 3-Phosphonooxypyruvate + NADH + H+ (R01513, EC 1.1.1.95). Catalysed by D-3-phosphoglycerate dehydrogenase / 2-oxoglutarate reductase: serA (KQ248_02170).
* O-Phospho-L-serine => L-Cysteine. O-Phospho-L-serine + Hydrogen sulfide <=> L-Cysteine + Orthophosphate (R07274, EC 2.5.1.47). Catalysed by cysteine synthase: cysK.
* O-Acetyl-L-serine => S-Sulfo-L-cysteine. O-Acetyl-L-serine + Thiosulfate <=> S-Sulfo-L-cysteine + Acetate (R03132, EC 2.5.1.144). Catalysed by S-sulfo-L-cysteine synthase (O-acetyl-L-serine-dependent): cysM (KQ248_12045).

## Modules complete in this genome
* Cysteine biosynthesis, serine => cysteine (M00021)
